Pathway: Styrene degradation - Campylobacter blaseri
KEGG pathway cbla00643
Organism: Campylobacter blaseri (Prokaryotes > Bacteria > Campylobacterota > Campylobacter)
The steps and any description are KEGG's general ones. This genome's genes are matched to them by orthology.
Class: Metabolism > Xenobiotics biodegradation and metabolism

Reactions:
- Lactoyl-CoA => (S)-Lactate. Lactoyl-CoA + Acetate <=> (S)-Lactate + Acetyl-CoA (R05508, EC 2.8.3.1). Catalysed by propionate CoA-transferase: CBLAS_0882.
- Phenylacetonitrile => Phenylacetic acid. Phenylacetonitrile + 2 H2O <=> Phenylacetic acid + Ammonia (R07855, EC 3.5.5.1). Catalysed by nitrilase: CBLAS_0461.
